One subsystem of 1940621.7 (emmamglass/ProbioticsAndWomensHealth), a genome-scale metabolic model of Pseudomonas alloputida: 8 reactions and 23 genes.
The model file names no subsystems; reactions are grouped by the subsystem or pathway that their identifiers have in BiGG, VMH, KEGG or MetaCyc, so a group may be only a fragment of its pathway.
Gene identifiers with a prefix, such as ipo:Ilyop_2254, appear to be sequence matches in KEGG and can belong to other species.

1. ethylnitronate:oxygen 2-oxidoreductase (nitrite-forming), EC 1.13.12.16
   Ethylnitronate + O2 + FMNH2 + H+ <-> H2O + FMN + Acetaldehyde + Nitrite  (cytosol)
   Genes: ipo:Ilyop_2254 or llg:44548918_01433 or ppu:PP_3827 or ppu:PP_0430

2. Nitrite Reductase (No-Forming), EC 1.7.2.1
   H+ + Nitrite + Cytochrome c2+ <-> NO + H2O + Cytochrome c3+  (cytosol)
   Genes: bbet:F8237_02480 or sini:GT972_07880 or put:PT7_3282 or ttr:Tter_2149

3. ammonia:ferricytochrome-c oxidoreductase, EC 1.7.2.2
   2 H2O + NH3 + 6 Cytochrome c3+ <-> 7 H+ + Nitrite + 6 Cytochrome c2+  (cytosol)
   Genes: cbra:A6J81_15195 or prag:EKN56_20175

4. Nitric-Oxide:Oxidized Azurin Oxidoreductase, EC 1.7.2.1
   Oxidized azurin + H2O + NO <-> Reduced azurin + H+ + Nitrite  (cytosol)
   Genes: bbet:F8237_02480 or sini:GT972_07880 or put:PT7_3282 or ttr:Tter_2149

5. ammonium-hydroxide:NADP+ oxidoreductase, EC 1.7.1.4
   3 NADH + 4 H+ + Nitrite -> NH4OH + H2O + 3 NAD  (cytosol)
   Genes: pgb:H744_2c2739 or ppu:PP_1705 or ppu:PP_1706 or aprs:BI364_15200

6. reduced ferredoxin:dinitrogen oxidoreductase (ATP-hydrolysing), EC 1.18.6.1
   N2 + 8 Reducedferredoxin + 16 H2O + 16 ATP <-> 2 NH3 + 8 Oxidizedferredoxin + H2 + 16 ADP + 16 Phosphate + 6 H+  (cytosol)
   Genes: capr:EQM14_11955 or blep:AL038_03755 or mka:MK1416 or dsy:DSY0362

7. ATP:carbamate phosphotransferase, EC 2.7.2.2
   Carbamate + ATP <-> ADP + Carbamoylphosphate  (cytosol)
   Genes: haxi:HAALTHF_04080n or ppu:PP_0999 or ppu:PP_4723 or ppu:PP_4724

8. Nitrile aminohydrolase, EC 3.5.5.1, 3.5.5.2, 3.5.5.5
   R-CN + 2 H2O <-> NH3 + Carboxylic acid  (cytosol)
   Genes: dar:Daro_3329

Genes: ipo:Ilyop_2254, llg:44548918_01433, ppu:PP_3827, ppu:PP_0430, capr:EQM14_11955, blep:AL038_03755, mka:MK1416, dsy:DSY0362, haxi:HAALTHF_04080n, ppu:PP_0999, ppu:PP_4723, ppu:PP_4724, bbet:F8237_02480, sini:GT972_07880, put:PT7_3282, ttr:Tter_2149, cbra:A6J81_15195, prag:EKN56_20175, pgb:H744_2c2739, ppu:PP_1705, ppu:PP_1706, aprs:BI364_15200, dar:Daro_3329

Subsystem: Nitrogen metabolism